Galactose metabolism in unclassified Bacteroides (metagenomic species pangenome msp_1148)
Subsystem of Gut microbiome atlas model msp_1148, a genome-scale metabolic model of unclassified Bacteroides (metagenomic species pangenome msp_1148). It holds 17 reactions.
The model file names no subsystems; reactions are grouped by the subsystem or pathway that their identifiers have in BiGG, VMH, KEGG or MetaCyc, so a group may be only a fragment of its pathway.

1. UDPglucose 4-epimerase, EC 5.1.3.2
   UDP-glucose ⇌ UDP-galactose  (cytosol)

2. UDP-D-galactopyranose furanomutase, EC 5.4.99.9
   UDP-galactose ⇌ UDP-D-galacto-1,4-furanose  (cytosol)

3. Galactosylglycerol galactohydrolase, EC 3.2.1.22
   H2O + Galactosylglycerol → Glycerol + Galactose  (cytosol)

4. ATP:D-galactose 1-phosphotransferase, EC 2.7.1.6
   ATP + Galactose → ADP + D-Galactose 1-phosphate  (cytosol)

5. D-Galactose:oxygen 6-oxidoreductase, EC 1.1.3.9
   H2O + O2 + Galactose → H2O2 + H+ + D-Galactonate  (cytosol)

6. 1-alpha-D-Galactosyl-myo-inositol galactohydrolase, EC 3.2.1.22
   H2O + Galactinol → Galactose + L-Inositol  (cytosol)

7. Epimelibiose galactohydrolase, EC 3.2.1.22
   H2O + Epimelibiose → Galactose + D-Mannose  (cytosol)

8. Melibiitol galactohydrolase, EC 3.2.1.22
   H2O + Melibiitol → Galactose + Sorbitol  (cytosol)

9. ATP:D-tagatose-6-phosphate 1-phosphotransferase, EC 2.7.1.11, 2.7.1.144, 2.7.1.145, 2.7.1.56
   ATP + D-Tagatose 6-phosphate → ADP + D-Tagatose 1,6-biphosphate  (cytosol)

10. ITP:D-Tagatose 6-phosphate 1-phosphotransferase, EC 2.7.1.11
   ITP + D-Tagatose 6-phosphate ⇌ IDP + D-Tagatose 1,6-biphosphate  (cytosol)

11. CTP:D-Tagatose 6-phosphate 1-phosphotransferase, EC 2.7.1.11
   CTP + D-Tagatose 6-phosphate → CDP + D-Tagatose 1,6-biphosphate  (cytosol)

12. UTP:D-Tagatose 6-phosphate 1-phosphotransferase, EC 2.7.1.11
   UTP + D-Tagatose 6-phosphate → UDP + D-Tagatose 1,6-biphosphate  (cytosol)

13. a-galactosidase (stachyose), EC 3.2.1.22
   H2O + Stachyose → Galactose + Melitose  (cytosol)

14. Raffinose galactohydrolase, EC 3.2.1.22
   H2O + Melitose → Sucrose + Galactose  (cytosol)

15. alpha-D-Glucoside glucohydrolase, EC 3.2.1.20, 3.2.1.26, 3.2.1.48
   H2O + Sucrose → D-Glucose + D-Fructose  (cytosol)

16. rxn03838, EC 3.2.1.22
   H2O + Manninotriose → Galactose + Melibiose  (cytosol)

17. alpha-D-Glucoside glucohydrolase, EC 3.2.1.20, 3.2.1.22
   H2O + Melibiose → D-Glucose + Galactose  (cytosol)